Organism: Trochodendron aralioides
Source: MapMan bin assignment (PLAZA 5.0)

Genes assigned to this bin (7):
TAR636G0230, TAR633G1955, TAR633G1507, TAR622G0227, TAR374G1479, TAR374G1633, TAR629G2394

MapMan bin: RNA processing > organelle machinery > RNA modification > C-to-U RNA editing > RNA editing factor (OZ)
Identifier: 16.11.3.3.3
Parent bin: RNA processing > organelle machinery > RNA modification > C-to-U RNA editing
